Organism: Triticum aestivum
Source: MapMan bin assignment (PLAZA 5.0)

Genes assigned to this bin (9):
LOC123044893 LOC123052745 LOC123108057 LOC123115129 LOC123125777 LOC123149635 LOC123160191 LOC123165616 LOC123191659

MapMan bin: Chromatin organisation > DNA methylation > RNA-independent DNA methylation > DNA methyltransferase (MET)
Identifier: 12.5.2.2
Parent bin: Chromatin organisation > DNA methylation > RNA-independent DNA methylation
